2686092.3 (emmamglass/ProbioticsAndWomensHealth): Synthesis and degradation of ketone bodies
Organism: Halobacillus ihumii
3 reactions and 4 genes.
The model file names no subsystems; reactions are grouped by the subsystem or pathway that their identifiers have in BiGG, VMH, KEGG or MetaCyc, so a group may be only a fragment of its pathway.
Gene identifiers with a prefix, such as hmn:HM131_01630, appear to be sequence matches in KEGG and can belong to other species.

1. Hydroxymethylglutaryl Coenzyme A Lyase, EC 4.1.3.4
   HMG-CoA => Acetyl-CoA + Acetoacetate  (cytosol)
   Genes: hmn:HM131_01630 or sje:AAV35_008570

2. Succinyl-Coa:Acetoacetate Coa-Transferase, EC 2.8.3.5
   Acetoacetate + Succinyl-CoA <=> Succinate + Acetoacetyl-CoA  (cytosol)
   Genes: bfv:C628_06315

3. 3-Hydroxybutanoate:Nad+ Oxidoreductase, Glyoxysome, EC 1.1.1.30
   (R)-3-Hydroxybutanoate + NAD <=> NADH + H+ + Acetoacetate  (cytosol)
   Genes: hmn:HM131_01730